IMP biosynthesis via de novo pathway in Candidatus Entotheonella gemina

Class: Purine metabolism. Proteins placed by automatic annotation (unreviewed entries).

Sub-pathway: 5-amino-1-(5-phospho-D-ribosyl)imidazole from N(2)-formyl-N(1)-(5-phospho-D-ribosyl)glycinamide
Step 2 of 2: phosphoribosylformylglycinamidine cyclo-ligase (EC 6.3.3.1). Genes: purM (ETSY2_11970, W4MBP7)
  2-formamido-N(1)-(5-O-phospho-beta-D-ribosyl)acetamidine + ATP = 5-amino-1-(5-phospho-beta-D-ribosyl)imidazole + ADP + phosphate + H(+) [RHEA:23032]

Sub-pathway: 5-amino-1-(5-phospho-D-ribosyl)imidazole-4-carboxylate from 5-amino-1-(5-phospho-D-ribosyl)imidazole (N5-CAIR route)
Step 2 of 2: 5-(carboxyamino)imidazole ribonucleotide mutase (EC 5.4.99.18). Genes: purE (ETSY2_09785, W4MBW3)
  5-carboxyamino-1-(5-phospho-D-ribosyl)imidazole + H(+) = 5-amino-1-(5-phospho-D-ribosyl)imidazole-4-carboxylate [RHEA:13193]

Sub-pathway: 5-amino-1-(5-phospho-D-ribosyl)imidazole-4-carboxamide from 5-amino-1-(5-phospho-D-ribosyl)imidazole-4-carboxylate
Step 1 of 2: phosphoribosylaminoimidazolesuccinocarboxamide synthase (EC 6.3.2.6). Genes: ETSY2_18745 (W4M8C5), ETSY2_06935 (W4MET6)
  5-amino-1-(5-phospho-D-ribosyl)imidazole-4-carboxylate + L-aspartate + ATP = (2S)-2-[5-amino-1-(5-phospho-beta-D-ribosyl)imidazole-4-carboxamido]succinate + ADP + phosphate + 2 H(+) [RHEA:22628]
Step 2 of 2: adenylosuccinate lyase (EC 4.3.2.2). Genes: ETSY2_26060 (W4M5L7)
  N(6)-(1,2-dicarboxyethyl)-AMP = fumarate + AMP [RHEA:16853]
  (2S)-2-[5-amino-1-(5-phospho-beta-D-ribosyl)imidazole-4-carboxamido]succinate = 5-amino-1-(5-phospho-beta-D-ribosyl)imidazole-4-carboxamide + fumarate [RHEA:23920]
Step 2 of 2: adenylosuccinate lyase (EC 4.3.2.2). Genes: ETSY2_23520 (W4M6V4)
  (2S)-2-[5-amino-1-(5-phospho-beta-D-ribosyl)imidazole-4-carboxamido]succinate = 5-amino-1-(5-phospho-beta-D-ribosyl)imidazole-4-carboxamide + fumarate [RHEA:23920]
  N(6)-(1,2-dicarboxyethyl)-AMP = fumarate + AMP [RHEA:16853]

Not placed at a step:
Other members. Genes: ETSY2_02615 (W4MEZ3)
